Pectin biosynthesis in Trema andersonii

Class: Glycan metabolism. Proteins placed by automatic annotation (unreviewed entries).

Other members. Genes: PanWU01x14_353870 (A0A2P5A9U3), PanWU01x14_331550 (A0A2P5AHQ5), PanWU01x14_320510 (A0A2P5ALD7), PanWU01x14_316120 (A0A2P5AN60), PanWU01x14_294760 (A0A2P5AW72), PanWU01x14_261780 (A0A2P5B8E4), PanWU01x14_251860 (A0A2P5BCC5), PanWU01x14_172280 (A0A2P5C9D6), PanWU01x14_169660 (A0A2P5CAL1), PanWU01x14_146020 (A0A2P5CKA9), PanWU01x14_088580 (A0A2P5D7Y8), PanWU01x14_001190 (A0A2P5E4U8)
